Fatty acid oxidation in Bradyrhizobium japonicum WSM2793
Subsystem of AGORA2 Bradyrhizobium japonicum WSM2793, a genome-scale metabolic model of Bradyrhizobium japonicum WSM2793, version 2.01. It holds 9 reactions and 21 genes.

1. acetyl-CoA C-acyltransferase (butanoyl-CoA) (r), EC 2.3.1.16
   Acetyl-CoA + Butanoyl-CoA <-> 3-Oxohexanoyl-CoA + CoA  (cytosol)
   Genes: (A3AS_RS0117220 or A3AS_RS0103525 or A3AS_RS0122615 or A3AS_RS0122805 or A3AS_RS0137750 or A3AS_RS0141215 or A3AS_RS0137770 or A3AS_RS0104300 or A3AS_RS0127190 or A3AS_RS0114390 or A3AS_RS0102830) or (A3AS_RS0117220 or A3AS_RS0103525 or A3AS_RS0122805 or A3AS_RS0137750 or A3AS_RS0126310 or A3AS_RS0141215 or A3AS_RS0137770 or A3AS_RS0104300 or A3AS_RS0127190 or A3AS_RS0136020 or A3AS_RS0114390 or A3AS_RS0102830)

2. acetyl-CoA C-acyltransferase (hexanoyl-CoA) (r), EC 2.3.1.16
   Acetyl-CoA + Hexanoyl-CoA (n-C6:0CoA) <-> 3-Oxooctanoyl-CoA + CoA  (cytosol)
   Genes: A3AS_RS0102830 or A3AS_RS0114390 or A3AS_RS0127190 or A3AS_RS0104300 or A3AS_RS0122805 or A3AS_RS0137750 or A3AS_RS0141215 or A3AS_RS0137770 or A3AS_RS0117220 or A3AS_RS0103525 or A3AS_RS0122615

3. acetyl-CoA C-acyltransferase (octanoyl-CoA) (r), EC 2.3.1.16
   Acetyl-CoA + Octanoyl-CoA (n-C8:0CoA) <-> 3-Oxodecanoyl-CoA + CoA  (cytosol)
   Genes: A3AS_RS0122615 or A3AS_RS0103525 or A3AS_RS0117220 or A3AS_RS0137770 or A3AS_RS0141215 or A3AS_RS0137750 or A3AS_RS0122805 or A3AS_RS0127190 or A3AS_RS0104300 or A3AS_RS0114390 or A3AS_RS0102830

4. acetyl-CoA C-acyltransferase (decanoyl-CoA) (r), EC 2.3.1.16
   Acetyl-CoA + Decanoyl-CoA (n-C10:0CoA) <-> 3-Oxododecanoyl-CoA + CoA  (cytosol)
   Genes: A3AS_RS0102830 or A3AS_RS0114390 or A3AS_RS0104300 or A3AS_RS0127190 or A3AS_RS0137770 or A3AS_RS0141215 or A3AS_RS0137750 or A3AS_RS0122805 or A3AS_RS0122615 or A3AS_RS0117220 or A3AS_RS0103525

5. acetyl-CoA C-acyltransferase (dodecanoyl-CoA) (r), EC 2.3.1.16
   Acetyl-CoA + Dodecanoyl-CoA (n-C12:0CoA) <-> 3-Oxotetradecanoyl-CoA + CoA  (cytosol)
   Genes: A3AS_RS0122615 or A3AS_RS0103525 or A3AS_RS0117220 or A3AS_RS0141215 or A3AS_RS0137770 or A3AS_RS0122805 or A3AS_RS0137750 or A3AS_RS0104300 or A3AS_RS0127190 or A3AS_RS0102830 or A3AS_RS0114390

6. acetyl-CoA C-acyltransferase (tetradecanoyl-CoA) (r), EC 2.3.1.16
   Acetyl-CoA + Tetradecanoyl-CoA (n-C14:0CoA) <-> 3-oxopalmitoyl-CoA(4-) + CoA  (cytosol)
   Genes: A3AS_RS0102830 or A3AS_RS0114390 or A3AS_RS0104300 or A3AS_RS0127190 or A3AS_RS0137750 or A3AS_RS0122805 or A3AS_RS0137770 or A3AS_RS0141215 or A3AS_RS0103525 or A3AS_RS0117220 or A3AS_RS0122615

7. Acetyl Coenzyme A Carboxylase, EC 6.4.1.2
   Acetyl-CoA + ATP + Bicarbonate -> ADP + H+ + Malonyl-CoA + phosphate  (cytosol)
   Genes: (A3AS_RS0126930 or A3AS_RS0105805) or (A3AS_RS0105805 or A3AS_RS0122670 or A3AS_RS0126930)

8. Malonyl Coenzyme A-Acp Transacylase, EC 2.3.1.85
   acyl carrier protein + Malonyl-CoA <-> CoA + Malonyl-[acyl-carrier protein]  (cytosol)
   Genes: A3AS_RS0110615

9. Acetyl Coenzyme A Acp Transacylase, EC 2.3.1.38
   acyl carrier protein + Acetyl-CoA <-> Acetyl-ACP + CoA  (cytosol)
   Genes: (A3AS_RS0128675 or A3AS_RS0141705 or A3AS_RS0110600) and A3AS_RS0123740

Genes: A3AS_RS0117220, A3AS_RS0103525, A3AS_RS0122615, A3AS_RS0122805, A3AS_RS0137750, A3AS_RS0141215, A3AS_RS0137770, A3AS_RS0104300, A3AS_RS0127190, A3AS_RS0114390, A3AS_RS0102830, A3AS_RS0126310, A3AS_RS0136020, A3AS_RS0126930, A3AS_RS0105805, A3AS_RS0122670, A3AS_RS0128675, A3AS_RS0141705, A3AS_RS0110600, A3AS_RS0123740, A3AS_RS0110615